MapMan bin: Protein homeostasis > protein quality control > mitochondrial Hsp70 chaperone system
Species: Manihot esculenta
Database: MapMan bin assignment (MapMan store resource 540)
Identifier: 19.1.3
Parent bin: Protein homeostasis > protein quality control
Child terms with annotated genes: Protein homeostasis > protein quality control > mitochondrial Hsp70 chaperone system > chaperone (mtHsc70) (2); Protein homeostasis > protein quality control > mitochondrial Hsp70 chaperone system > co-chaperone (Hsp40) (3); Protein homeostasis > protein quality control > mitochondrial Hsp70 chaperone system > nucleotide exchange factor (MGE) (1)

Protein homeostasis > protein quality control > mitochondrial Hsp70 chaperone system > chaperone (mtHsc70) (2):
- LOC110624838 (heat shock 70 kDa protein, mitochondrial)
- LOC110619268 (heat shock 70 kDa protein, mitochondrial)

Protein homeostasis > protein quality control > mitochondrial Hsp70 chaperone system > co-chaperone (Hsp40) (3):
manes.07g003100, LOC110625337, LOC110606557

Protein homeostasis > protein quality control > mitochondrial Hsp70 chaperone system > nucleotide exchange factor (MGE) (1):
LOC110612355
